MapMan bin: Coenzyme metabolism > coenzyme A biosynthesis > phosphopantothenoylcysteine synthetase
Species: Lonicera japonica
Database: MapMan bin assignment (PLAZA 5.0)
Identifier: 7.4.3
Parent bin: Coenzyme metabolism > coenzyme A biosynthesis

Genes assigned to this bin (2):
- Lj4C109T16
- Lj4C710T9
